A KEGG organism pathway
Organism: Proteus appendicitidis (Prokaryotes > Bacteria > Enterobacteria > Proteus)
Derived from the reference map by orthology, which does not show that the pathway is active here.
Only part of this genome's gene assignments is listed here.

Reactions:
- UDP-N-acetyl-alpha-D-glucosamine => UDP-N-acetyl-3-(1-carboxyvinyl)-D-glucosamine. Phosphoenolpyruvate + UDP-N-acetyl-alpha-D-glucosamine <=> UDP-N-acetyl-3-(1-carboxyvinyl)-D-glucosamine + Orthophosphate (R00660, EC 2.5.1.7). Catalysed by UDP-N-acetylglucosamine 1-carboxyvinyltransferase: murA (QQS39_02840).
- UDP-N-acetyl-3-(1-carboxyvinyl)-D-glucosamine => UDP-N-acetylmuramate. UDP-N-acetylmuramate + NAD+ <=> UDP-N-acetyl-3-(1-carboxyvinyl)-D-glucosamine + NADH + H+ (R03191, EC 1.3.1.98). Catalysed by UDP-N-acetylmuramate dehydrogenase: murB (QQS39_00785).
- UDP-N-acetylmuramate => UDP-N-acetylmuramoyl-L-alanine. ATP + UDP-N-acetylmuramate + L-Alanine <=> ADP + Orthophosphate + UDP-N-acetylmuramoyl-L-alanine (R03193, EC 6.3.2.8). Catalysed by UDP-N-acetylmuramate--alanine ligase: murC (QQS39_13840).
- UDP-N-acetylmuramoyl-L-alanine => UDP-N-acetylmuramoyl-L-alanyl-D-glutamate. ATP + UDP-N-acetylmuramoyl-L-alanine + D-Glutamate <=> ADP + Orthophosphate + UDP-N-acetylmuramoyl-L-alanyl-D-glutamate (R02783, EC 6.3.2.9). Catalysed by UDP-N-acetylmuramoylalanine--D-glutamate ligase: murD (QQS39_13855).
- UDP-N-acetylmuramoyl-L-alanyl-gamma-D-glutamyl-L-lysine + D-Alanyl-D-alanine => UDPMurNAc(oyl-L-Ala-D-gamma-Glu-L-Lys-D-Ala-D-Ala). ATP + UDP-N-acetylmuramoyl-L-alanyl-gamma-D-glutamyl-L-lysine + D-Alanyl-D-alanine <=> ADP + Orthophosphate + UDPMurNAc(oyl-L-Ala-D-gamma-Glu-L-Lys-D-Ala-D-Ala) (R04573, EC 6.3.2.10). Catalysed by UDP-N-acetylmuramoyl-tripeptide--D-alanyl-D-alanine ligase: murF (QQS39_13865).
- UDPMurNAc(oyl-L-Ala-D-gamma-Glu-L-Lys-D-Ala-D-Ala) + di-trans,poly-cis-Undecaprenyl phosphate => MurAc(oyl-L-Ala-D-gamma-Glu-L-Lys-D-Ala-D-Ala)-diphospho-undecaprenol. UDPMurNAc(oyl-L-Ala-D-gamma-Glu-L-Lys-D-Ala-D-Ala) + di-trans,poly-cis-Undecaprenyl phosphate <=> UMP + MurAc(oyl-L-Ala-D-gamma-Glu-L-Lys-D-Ala-D-Ala)-diphospho-undecaprenol (R05629, EC 2.7.8.13). Catalysed by phospho-N-acetylmuramoyl-pentapeptide-transferase: mraY (QQS39_13860).
- MurAc(oyl-L-Ala-D-gamma-Glu-L-Lys-D-Ala-D-Ala)-diphospho-undecaprenol => Undecaprenyl-diphospho-N-acetylmuramoyl-(N-acetylglucosamine)-L-alanyl-gamma-D-glutamyl-L-lysyl-D-alanyl-D-alanine. MurAc(oyl-L-Ala-D-gamma-Glu-L-Lys-D-Ala-D-Ala)-diphospho-undecaprenol + UDP-N-acetyl-alpha-D-glucosamine <=> Undecaprenyl-diphospho-N-acetylmuramoyl-(N-acetylglucosamine)-L-alanyl-gamma-D-glutamyl-L-lysyl-D-alanyl-D-alanine + UDP (R05662, EC 2.4.1.227). Catalysed by UDP-N-acetylglucosamine--N-acetylmuramyl-(pentapeptide) pyrophosphoryl-undecaprenol N-acetylglucosamine transferase: murG (QQS39_13845).
- UDP-N-acetylmuramoyl-L-alanyl-D-glutamate => UDP-N-acetylmuramoyl-L-alanyl-gamma-D-glutamyl-meso-2,6-diaminopimelate. ATP + UDP-N-acetylmuramoyl-L-alanyl-D-glutamate + meso-2,6-Diaminoheptanedioate <=> ADP + Orthophosphate + UDP-N-acetylmuramoyl-L-alanyl-gamma-D-glutamyl-meso-2,6-diaminopimelate (R02788, EC 6.3.2.13). Catalysed by UDP-N-acetylmuramoyl-L-alanyl-D-glutamate--2,6-diaminopimelate ligase: murE (QQS39_13870).
- UDP-N-acetylmuramoyl-L-alanyl-gamma-D-glutamyl-meso-2,6-diaminopimelate + D-Alanyl-D-alanine => UDP-N-acetylmuramoyl-L-alanyl-D-glutamyl-6-carboxy-L-lysyl-D-alanyl-D-alanine. ATP + UDP-N-acetylmuramoyl-L-alanyl-gamma-D-glutamyl-meso-2,6-diaminopimelate + D-Alanyl-D-alanine <=> ADP + Orthophosphate + UDP-N-acetylmuramoyl-L-alanyl-D-glutamyl-6-carboxy-L-lysyl-D-alanyl-D-alanine (R04617, EC 6.3.2.10). Catalysed by UDP-N-acetylmuramoyl-tripeptide--D-alanyl-D-alanine ligase: murF.
- UDP-N-acetylmuramoyl-L-alanyl-D-glutamyl-6-carboxy-L-lysyl-D-alanyl-D-alanine + di-trans,poly-cis-Undecaprenyl phosphate => Undecaprenyl-diphospho-N-acetylmuramoyl-L-alanyl-D-glutamyl-meso-2,6-diaminopimeloyl-D-alanyl-D-alanine. UDP-N-acetylmuramoyl-L-alanyl-D-glutamyl-6-carboxy-L-lysyl-D-alanyl-D-alanine + di-trans,poly-cis-Undecaprenyl phosphate <=> UMP + Undecaprenyl-diphospho-N-acetylmuramoyl-L-alanyl-D-glutamyl-meso-2,6-diaminopimeloyl-D-alanyl-D-alanine (R05630, EC 2.7.8.13). Catalysed by phospho-N-acetylmuramoyl-pentapeptide-transferase: mraY.
- Undecaprenyl-diphospho-N-acetylmuramoyl-L-alanyl-D-glutamyl-meso-2,6-diaminopimeloyl-D-alanyl-D-alanine => Undecaprenyl-diphospho-N-acetylmuramoyl-(N-acetylglucosamine)-L-alanyl-D-glutamyl-meso-2,6-diaminopimeloyl-D-alanyl-D-alanine. Undecaprenyl-diphospho-N-acetylmuramoyl-L-alanyl-D-glutamyl-meso-2,6-diaminopimeloyl-D-alanyl-D-alanine + UDP-N-acetyl-alpha-D-glucosamine <=> Undecaprenyl-diphospho-N-acetylmuramoyl-(N-acetylglucosamine)-L-alanyl-D-glutamyl-meso-2,6-diaminopimeloyl-D-alanyl-D-alanine + UDP (R05032, EC 2.4.1.227). Catalysed by UDP-N-acetylglucosamine--N-acetylmuramyl-(pentapeptide) pyrophosphoryl-undecaprenol N-acetylglucosamine transferase: murG.
- UDP-N-acetyl-3-(1-carboxyvinyl)-D-glucosamine => UDP-N-acetylmuramate. UDP-N-acetylmuramate + NADP+ <=> UDP-N-acetyl-3-(1-carboxyvinyl)-D-glucosamine + NADPH + H+ (R03192, EC 1.3.1.98). Catalysed by UDP-N-acetylmuramate dehydrogenase: murB.
- D-Alanine <=> D-Alanyl-D-alanine. ATP + 2 D-Alanine <=> ADP + Orthophosphate + D-Alanyl-D-alanine (R01150, EC 6.3.2.4). Catalysed by D-alanine-D-alanine ligase: ddlA (QQS39_09255).
- trans,trans-Farnesyl diphosphate => di-trans,poly-cis-Undecaprenyl diphosphate. trans,trans-Farnesyl diphosphate + 8 Isopentenyl diphosphate <=> di-trans,poly-cis-Undecaprenyl diphosphate + 8 Diphosphate (R06447, EC 2.5.1.31). Catalysed by undecaprenyl diphosphate synthase: uppS (QQS39_15085).
- di-trans,poly-cis-Undecaprenyl diphosphate => di-trans,poly-cis-Undecaprenyl phosphate. di-trans,poly-cis-Undecaprenyl diphosphate + H2O <=> di-trans,poly-cis-Undecaprenyl phosphate + Orthophosphate (R05627, EC 3.6.1.27). Catalysed by undecaprenyl-diphosphatase: ybjG (QQS39_06095).

Other genes on the map:
- ftsI (QQS39_13875): cell division protein FtsI (penicillin-binding protein 3) [K03587; EC 3.4.16.4]
- ftsW (QQS39_13850): peptidoglycan glycosyltransferase [K03588; EC 2.4.99.28]
- mtgA (QQS39_02935): peptidoglycan glycosyltransferase [K03814; EC 2.4.99.28]
- mrcB (QQS39_04210): penicillin-binding protein 1B [K05365; EC 2.4.99.28, 3.4.16.4]
- mrcA (QQS39_18220): penicillin-binding protein 1A [K05366; EC 2.4.99.28, 3.4.16.4]
- pbpC (QQS39_13000): penicillin-binding protein 1C [K05367; EC 2.4.99.28]
- pbpC (QQS39_14790): penicillin-binding protein 1C [K05367; EC 2.4.99.28]
- mrdA (QQS39_05180): penicillin-binding protein 2 [K05515; EC 3.4.16.4]
- mrdB (QQS39_05175): peptidoglycan glycosyltransferase [K05837; EC 2.4.99.28]

Name of this pathway: Peptidoglycan biosynthesis - Proteus appendicitidis
KEGG pathway papp00550
Class: Metabolism > Glycan biosynthesis and metabolism

Peptidoglycan is a macromolecule made of long aminosugar strands cross-linked by short peptides. It forms the cell wall in bacteria surrounding the cytoplasmic membrane. The glycan strands are typically comprised of repeating N-acetylglucosamine (GlcNAc) and N-acetylmuramic acid (MurNAc) disaccharides. Each MurNAc is linked to a peptide of three to five amino acid residues. Disaccharide subunits are first assembled on the cytoplasmic side of the bacterial membrane on a polyisoprenoid anchor (lipid I and II). Polymerization of disaccharide subunits by transglycosylases and cross-linking of glycan strands by transpeptidases occur on the other side of the membrane. Bacterial cell wall biosynthesis inhibitors form a major class of antibiotics.
